Organism: Quercus lobata
Source: MapMan bin assignment (PLAZA 5.0)

Small (8):
LOC115954750, LOC115968116, LOC115974520, LOC115994291, QL04p028511, QL05p043800, QL10p013489, ROP9

Protein (6):
LOC115952990, LOC115971759, QL01p012113, QL01p017079, QL09p017335, ROPGAP3

RopGEF guanine nucleotide exchange factor activities (14):
- LOC115975681 (rho guanine nucleotide exchange factor 8-like)
- QL08p045042
- SPK1 (guanyl-nucleotide exchange factor)
- ROPGEF5 (ROP guanine nucleotide exchange factor 5)
- ROPGEF14 (RHO guanyl-nucleotide exchange factor 14)
- QL04p085812
- LOC115952634 (rop guanine nucleotide exchange factor 7)
- ROPGEF12 (RHO guanyl-nucleotide exchange factor 12)
- ROPGEF3 (RHO guanyl-nucleotide exchange factor 3)
- LOC115973103 (switch-associated protein 70-like)
- LOC115975674 (rho guanine nucleotide exchange factor 8-like)
- LOC115968766 (rop guanine nucleotide exchange factor 1)
- QL02p013440
- QL11p053264

Guanine nucleotide dissociation inhibitor (5):
- LOC115992771 (Immunoglobulin E-set superfamily protein)
- LOC115993837 (rho GDP-dissociation inhibitor 1-like)
- QL05p015046
- QL09p040533
- SCN1 (Immunoglobulin E-set superfamily protein)

Effector activities (16):
LOC115953998, LOC115957825, LOC115958919, LOC115965426, LOC115968827, LOC115973921, LOC115977990, LOC115978231, LOC115983185, LOC115987472, LOC115992484, LOC115993547, QL06p045620, RIC4, RIP2, RIP5

Interactive protein kinase (1):
- NCRK (Protein kinase superfamily protein)

Interactive protein kinase (6):
LOC115961127, LOC115977438, LOC115993616, QL06p006453, QL12p023108, RBK2

MapMan bin: Multi-process regulation > Rop-GTPase regulatory system
Identifier: 27.4
Parent bin: Multi-process regulation
Child terms with annotated genes: Multi-process regulation > Rop-GTPase regulatory system > small GTPase (ROP) (8); Multi-process regulation > Rop-GTPase regulatory system > ROP-activating protein (RopGAP) (6); Multi-process regulation > Rop-GTPase regulatory system > RopGEF guanine nucleotide exchange factor activities (14); Multi-process regulation > Rop-GTPase regulatory system > guanine nucleotide dissociation inhibitor (RopGDI) (5); Multi-process regulation > Rop-GTPase regulatory system > ROP GTPase effector activities (16); Multi-process regulation > Rop-GTPase regulatory system > GTPase interactive protein kinase (NCRK) (1); Multi-process regulation > Rop-GTPase regulatory system > GTPase interactive protein kinase (RBK/RRK) (6)
